# Migut.B01558 targets

Organism: Mimulus guttatus
Source: PlantRegMap
Method: promoter motif matches that lie in conserved elements or pass the FunTFBS conservation filter

Targets with a functional binding site (FunTFBS) (66):
Migut.J01342, Migut.N02298, Migut.H02100, Migut.M00429, Migut.E00260, Migut.J01374, Migut.L00075, Migut.E00607, Migut.D02009, Migut.D00625, Migut.H00984, Migut.D00670, Migut.F00706, Migut.J00822, Migut.H01205, Migut.M00181, Migut.E01227, Migut.F01381, Migut.H01562, Migut.A00143, Migut.J00674, Migut.A00077, Migut.H00594, Migut.D00499, Migut.N01423,
Migut.F01818, Migut.D02165, Migut.N02461, Migut.I00948, Migut.C00041, Migut.I00243, Migut.A00771, Migut.I00217, Migut.L01126, Migut.D02243, Migut.I00382, Migut.B00164, Migut.B00880, Migut.E00302, Migut.M01589, Migut.M00679, Migut.A00501, Migut.F01009, Migut.O00263, Migut.C00015, Migut.B00230, Migut.D01154, Migut.I01037, Migut.C00490, Migut.J00793,
Migut.L01619, Migut.L01320, Migut.L00817, Migut.F00341, Migut.N01600, Migut.J00724, Migut.E00492, Migut.A01081, Migut.K01466, Migut.G00086, Migut.N01279, Migut.A00078, Migut.H00684, Migut.B00782, Migut.N02660, Migut.G01005

Targets with a motif in a conserved element (525):
Migut.A00041 Migut.A00042 Migut.A00160 Migut.A00173 Migut.A00214 Migut.A00215 Migut.A00270 Migut.A00330 Migut.A00423 Migut.A00597 Migut.A00610 Migut.A00756 Migut.A00809 Migut.A00936 Migut.A00986 Migut.A01107 Migut.A01220 Migut.A01240 Migut.A01241 Migut.B00075 Migut.B00129 Migut.B00156 Migut.B00288 Migut.B00291 Migut.B00315
Migut.B00351 Migut.B00393 Migut.B00407 Migut.B00436 Migut.B00518 Migut.B00645 Migut.B00751 Migut.B00888 Migut.B00991 Migut.B01032 Migut.B01066 Migut.B01156 Migut.B01370 Migut.B01402 Migut.B01411 Migut.B01418 Migut.B01423 Migut.B01424 Migut.B01493 Migut.B01514 Migut.B01532 Migut.B01540 Migut.B01565 Migut.C00195 Migut.C00236
Migut.C00303 Migut.C00306 Migut.C00327 Migut.C00351 Migut.C00404 Migut.C00412 Migut.C00552 Migut.C00633 Migut.C00662 Migut.C00667 Migut.C00687 Migut.C00778 Migut.C00791 Migut.C00814 Migut.C00848 Migut.C00898 Migut.C00937 Migut.C00959 Migut.C01010 Migut.C01094 Migut.C01102 Migut.C01113 Migut.C01167 Migut.D00136 Migut.D00228
Migut.D00305 Migut.D00352 Migut.D00381 Migut.D00418 Migut.D00457 Migut.D00511 Migut.D00573 Migut.D00589 Migut.D00592 Migut.D00596 Migut.D00634 Migut.D00719 Migut.D00721 Migut.D00730 Migut.D00731 Migut.D00758 Migut.D00767 Migut.D00775 Migut.D00835 Migut.D00846 Migut.D00976 Migut.D01023 Migut.D01037 Migut.D01101 Migut.D01138
Migut.D01236 Migut.D01269 Migut.D01395 Migut.D01396 Migut.D01397 Migut.D01450 Migut.D01529 Migut.D01578 Migut.D01601 Migut.D01617 Migut.D01690 Migut.D01886 Migut.D01964 Migut.D01999 Migut.D02008 Migut.D02025 Migut.D02052 Migut.D02064 Migut.D02300 Migut.D02342 Migut.D02350 Migut.D02389 Migut.D02425 Migut.D02486 Migut.D02521
Migut.E00073 Migut.E00203 Migut.E00205 Migut.E00306 Migut.E00402 Migut.E00403 Migut.E00413 Migut.E00441 Migut.E00482 Migut.E00525 Migut.E00590 Migut.E00662 Migut.E00671 Migut.E00672 Migut.E00696 Migut.E00780 Migut.E00781 Migut.E00843 Migut.E00845 Migut.E00879 Migut.E00889 Migut.E00901 Migut.E01015 Migut.E01017 Migut.E01022
Migut.E01156 Migut.E01271 Migut.E01371 Migut.E01381 Migut.E01412 Migut.E01540 Migut.E01565 Migut.E01637 Migut.E01643 Migut.E01679 Migut.E01698 Migut.E01731 Migut.F00126 Migut.F00163 Migut.F00183 Migut.F00198 Migut.F00254 Migut.F00276 Migut.F00277 Migut.F00295 Migut.F00353 Migut.F00432 Migut.F00524 Migut.F00591 Migut.F00619
Migut.F00693 Migut.F00765 Migut.F00788 Migut.F00792 Migut.F00836 Migut.F00838 Migut.F00867 Migut.F00943 Migut.F01000 Migut.F01082 Migut.F01092 Migut.F01118 Migut.F01124 Migut.F01536 Migut.F01635 Migut.F01664 Migut.F01684 Migut.F01686 Migut.F01715 Migut.F01759 Migut.F01793 Migut.F01800 Migut.F01859 Migut.F01961 Migut.G00109
Migut.G00123 Migut.G00163 Migut.G00268 Migut.G00290 Migut.G00317 Migut.G00352 Migut.G00354 Migut.G00432 Migut.G00442 Migut.G00453 Migut.G00492 Migut.G00584 Migut.G00630 Migut.G00660 Migut.G00909 Migut.H00209 Migut.H00221 Migut.H00233 Migut.H00234 Migut.H00242 Migut.H00322 Migut.H00351 Migut.H00411 Migut.H00491 Migut.H00604
Migut.H00631 Migut.H00647 Migut.H00660 Migut.H00785 Migut.H00848 Migut.H00863 Migut.H01007 Migut.H01023 Migut.H01024 Migut.H01042 Migut.H01069 Migut.H01094 Migut.H01096 Migut.H01135 Migut.H01274 Migut.H01387 Migut.H01403 Migut.H01424 Migut.H01440 Migut.H01477 Migut.H01517 Migut.H01726 Migut.H01859 Migut.H01923 Migut.H01941
Migut.H02003 Migut.H02030 Migut.H02075 Migut.H02120 Migut.H02204 Migut.H02272 Migut.H02317 Migut.H02320 Migut.H02326 Migut.H02339 Migut.H02358 Migut.H02369 Migut.H02388 Migut.H02434 Migut.H02482 Migut.H02502 Migut.H02521 Migut.I00051 Migut.I00074 Migut.I00105 Migut.I00233 Migut.I00241 Migut.I00263 Migut.I00272 Migut.I00474
Migut.I00533 Migut.I00569 Migut.I00580 Migut.I00682 Migut.I00708 Migut.I00724 Migut.I00734 Migut.I00751 Migut.I00849 Migut.I00883 Migut.I00910 Migut.I01087 Migut.I01132 Migut.I01142 Migut.I01168 Migut.I01197 Migut.I01216 Migut.J00057 Migut.J00059 Migut.J00145 Migut.J00272 Migut.J00317 Migut.J00343 Migut.J00387 Migut.J00409
Migut.J00410 Migut.J00439 Migut.J00545 Migut.J00588 Migut.J00618 Migut.J00695 Migut.J00719 Migut.J00834 Migut.J00842 Migut.J00847 Migut.J00849 Migut.J00915 Migut.J01033 Migut.J01051 Migut.J01099 Migut.J01136 Migut.J01156 Migut.J01327 Migut.J01343 Migut.J01532 Migut.J01580 Migut.J01595 Migut.J01670 Migut.J01855 Migut.K00074
Migut.K00075 Migut.K00083 Migut.K00136 Migut.K00205 Migut.K00272 Migut.K00309 Migut.K00310 Migut.K00335 Migut.K00426 Migut.K00468 Migut.K00528 Migut.K00543 Migut.K00552 Migut.K00582 Migut.K00585 Migut.K00627 Migut.K00687 Migut.K00754 Migut.K00766 Migut.K00856 Migut.K00863 Migut.K00875 Migut.K01117 Migut.K01130 Migut.K01145
Migut.K01277 Migut.K01280 Migut.K01281 Migut.K01283 Migut.K01288 Migut.K01377 Migut.K01427 Migut.K01440 Migut.L00048 Migut.L00049 Migut.L00072 Migut.L00241 Migut.L00276 Migut.L00324 Migut.L00373 Migut.L00414 Migut.L00443 Migut.L00473 Migut.L00498 Migut.L00509 Migut.L00516 Migut.L00528 Migut.L00552 Migut.L00638 Migut.L00639
Migut.L00769 Migut.L00770 Migut.L00819 Migut.L00975 Migut.L01065 Migut.L01079 Migut.L01148 Migut.L01211 Migut.L01378 Migut.L01388 Migut.L01390 Migut.L01394 Migut.L01425 Migut.L01488 Migut.L01511 Migut.L01512 Migut.L01524 Migut.L01526 Migut.L01548 Migut.L01615 Migut.L01656 Migut.L01683 Migut.L01738 Migut.L01815 Migut.L01816
Migut.L01833 Migut.L01834 Migut.L01835 Migut.L01860 Migut.L01877 Migut.L02055 Migut.M00030 Migut.M00063 Migut.M00115 Migut.M00116 Migut.M00122 Migut.M00149 Migut.M00182 Migut.M00262 Migut.M00296 Migut.M00391 Migut.M00421 Migut.M00454 Migut.M00472 Migut.M00501 Migut.M00511 Migut.M00547 Migut.M00598 Migut.M00607 Migut.M00628
Migut.M00636 Migut.M00640 Migut.M00716 Migut.M00721 Migut.M00729 Migut.M00799 Migut.M00836 Migut.M00886 Migut.M00887 Migut.M00903 Migut.M01121 Migut.M01234 Migut.M01565 Migut.M01653 Migut.M01708 Migut.M01709 Migut.M01742 Migut.M01921 Migut.M01992 Migut.N00031 Migut.N00192 Migut.N00196 Migut.N00200 Migut.N00212 Migut.N00241
Migut.N00337 Migut.N00397 Migut.N00402 Migut.N00450 Migut.N00471 Migut.N00472 Migut.N00473 Migut.N00519 Migut.N00530 Migut.N00643 Migut.N00644 Migut.N00669 Migut.N00753 Migut.N00798 Migut.N00860 Migut.N00862 Migut.N00923 Migut.N00944 Migut.N01051 Migut.N01098 Migut.N01113 Migut.N01152 Migut.N01209 Migut.N01224 Migut.N01247
Migut.N01468 Migut.N01479 Migut.N01535 Migut.N01659 Migut.N01682 Migut.N01703 Migut.N01717 Migut.N01771 Migut.N01860 Migut.N01942 Migut.N01943 Migut.N01945 Migut.N01970 Migut.N01976 Migut.N01987 Migut.N02012 Migut.N02037 Migut.N02123 Migut.N02240 Migut.N02243 Migut.N02380 Migut.N02452 Migut.N02721 Migut.N02727 Migut.N02754
Migut.N02931 Migut.N02958 Migut.N02990 Migut.N03043 Migut.N03065 Migut.N03172 Migut.N03190 Migut.N03363 Migut.O00150 Migut.O00179 Migut.O00224 Migut.O00244 Migut.O00278 Migut.O00304 Migut.O00375 Migut.O00407 Migut.O00474 Migut.O00564 Migut.O00570 Migut.O00573 Migut.O00597 Migut.O00599 Migut.O00603 Migut.O00609 Migut.O00610
